# RNA processing > pre-RNA splicing > U2-type-intron-specific major spliceosome > U6-associated LSm accessory ribonucleoprotein complex > component LSm4

Organism: Arabidopsis thaliana
Source: MapMan bin assignment (MapMan store resource 532)

Genes assigned to this bin (1):
- emb1644 (Small nuclear ribonucleoprotein family protein)

Identifier: 16.1.1.7.4
Parent bin: RNA processing > pre-RNA splicing > U2-type-intron-specific major spliceosome > U6-associated LSm accessory ribonucleoprotein complex
